EMBL GEMs Weissella bombi R 53094: Folate Metabolism
Organism: Weissella bombi R 53094
5 reactions and 5 genes.
The model file names no subsystems; reactions are grouped by the subsystem or pathway that their identifiers have in BiGG, VMH, KEGG or MetaCyc, so a group may be only a fragment of its pathway.

reaction | equation | compartment | EC | gene rule | PMID
GCALDD: Glycolaldehyde dehydrogenase | Glycolaldehyde + H2O + NAD+ => Glycolate + 2 H+ + NADH | cytosol | 1.2.1.21 | WP_092462128.1 | -
MTHFD: Methylenetetrahydrofolate dehydrogenase (NADP) | 5,10-Methylenetetrahydrofolate + NADP+ <=> 5,10-Methenyltetrahydrofolate + NADPH | cytosol | 1.5.1.5 | WP_092462643.1 | -
MTHFC: Methenyltetrahydrofolate cyclohydrolase | H2O + 5,10-Methenyltetrahydrofolate <=> 10-Formyltetrahydrofolate + H+ | cytosol | 3.5.4.9 | WP_092461953.1 or WP_092462643.1 | -
THFAT: Tetrahydrofolate aminomethyltransferase | H2O + 5,10-Methenyltetrahydrofolate => 5-Formyltetrahydrofolate + H+ | cytosol | 2.1.2.10 | WP_092462871.1 | -
FTHFCL: 5 formethyltetrahydrofolate cyclo ligase | 5-Formyltetrahydrofolate + ATP => ADP + 5,10-Methenyltetrahydrofolate + Phosphate | cytosol | 6.3.3.2 | WP_092462673.1 | -